ecModel (Yeast-Species-GEMs, ec_Eremothecium_sinecaudum_GEM): beta-Alanine metabolism
Organism: Eremothecium sinecaudum
15 reactions and 8 genes.

- acetaldehyde + H2O + NADP(+) => acetate + 2 H+ + NADPH in the cytoplasm. aldehyde dehydrogenase (acetaldehyde, NADP) (EC 1.2.1.4), encoded by ALD6.
- acetaldehyde + H2O + NAD => acetate + 2 H+ + NADH in the mitochondrion. aldehyde dehydrogenase (acetylaldehyde, NAD) (EC 1.2.1.5), encoded by ALD4.
- acetaldehyde + H2O + NADP(+) => acetate + 2 H+ + NADPH in the mitochondrion. aldehyde dehydrogenase (acetylaldehyde, NADP) (EC 1.2.1.5), encoded by ALD5 or ALD4.
- H2O + indol-3-ylacetaldehyde + NAD => 2 H+ + indole-3-acetate + NADH in the mitochondrion. aldehyde dehydrogenase (indole-3-acetaldehyde, NAD) (EC 1.2.1.5), encoded by ALD4.
- H2O + indol-3-ylacetaldehyde + NADP(+) => 2 H+ + indole-3-acetate + NADPH in the cytoplasm. aldehyde dehydrogenase (indole-3-acetaldehyde, NADP) (EC 1.2.1.4), encoded by ALD6.
- H2O + indol-3-ylacetaldehyde + NADP(+) => 2 H+ + indole-3-acetate + NADPH in the mitochondrion. aldehyde dehydrogenase (indole-3-acetaldehyde, NADP) (EC 1.2.1.5), encoded by ALD5 or ALD4.
- H2O + NAD + phenylacetaldehyde => 2 H+ + NADH + phenylacetic acid in the cytoplasm. aldehyde dehydrogenase (phenylacetaldehyde, NAD) (EC 1.2.1.3), encoded by ALD3 or ALD2.
- 4-aminobutanal + H2O + NAD => gamma-aminobutyrate + 2 H+ + NADH in the mitochondrion. Aminobutyraldehyde dehydrogenase (EC 1.2.1.5), encoded by ALD4.
- H2O + N(1)-acetylspermine + oxygen => 3-aminopropanal + hydrogen peroxide + N(1)-acetylspermidine in the cytoplasm. poylamine oxidase (EC 1.5.3.17), encoded by FMS1.
- 3-aminopropanal + H2O + NAD => beta-alanine + 2 H+ + NADH in the cytoplasm. aldehyde dehydrogenase (3-aminopropanal, NAD) (EC 1.2.1.3), encoded by ALD3 or ALD2.
- (R)-pantoate + ATP + beta-alanine => (R)-pantothenate + AMP + diphosphate + H+ in the cytoplasm. pantothenate synthase (EC 6.3.2.1), encoded by PAN6.
- H2O + N(1)-acetylspermidine + oxygen => 3-aminopropanal + hydrogen peroxide + N-acetylputrescine in the cytoplasm. polyamine oxidase (EC 1.5.3.17), encoded by FMS1.
- H2O + oxygen + spermine => 3-aminopropanal + hydrogen peroxide + spermidine in the cytoplasm. poylamine oxidase (EC 1.5.3.17), encoded by FMS1.
- putrescine + S-adenosylmethioninamine => 5'-S-methyl-5'-thioadenosine + H+ + spermidine in the cytoplasm. spermidine synthase (EC 2.5.1.16), encoded by SPE3.
- acetaldehyde + H2O + NAD => acetate + H+ + NADH in the cytoplasm. acetaldehyde dehydrogenase (EC 1.2.1.3), encoded by ALD2 or ALD5 or ALD4.